Organism: Streptococcus uberis 0140J. Proteins placed by automatic annotation (unreviewed entries).

Sub-pathway: 5-phospho-alpha-D-ribose 1-diphosphate from D-ribose 5-phosphate (route I)
Step 1 of 1: ribose-phosphate diphosphokinase (EC 2.7.6.1). Genes: prsA2 (SUB0850, B9DS25), prsA1 (SUB0020, B9DSQ6)
  D-ribose 5-phosphate + ATP = 5-phospho-alpha-D-ribose 1-diphosphate + AMP + H(+) [RHEA:15609]

Pathway: 5-phospho-alpha-D-ribose 1-diphosphate biosynthesis (metabolic intermediate biosynthesis) in Streptococcus uberis 0140J.
